Organism: Aegilops tauschii

Inferred computationally, by protein orthology, from the curated rice pathway; names of forms and residue numbers follow that pathway's proteins.

Steps (the source gives no order; links and order are inferred where one step's product is used by another):

1. Expression of OsNAC2
Outputs: LOC109753902
Compartment: nucleoplasm
Positive regulators: ABA
Where:
  ABA = (+)-abscisate
Leads to: step 2

2. Expression of OsWRKY21
Outputs: LOC109771727
Compartment: nucleoplasm
Inhibited by: LOC109753902

3. Expression of OsSAPK1
Outputs: SAPK1 (LOC109770762)
Compartment: nucleoplasm

4. Expression of DREB1A
Outputs: DREB1A (LOC109767216)
Compartment: nucleoplasm

5. Expression of OsWRKY17
Outputs: LOC109784616
Compartment: nucleoplasm

6. Expression of MPK5
Outputs: MPK5 (LOC109757933)
Compartment: nucleoplasm

7. Expression of ZFP179
Outputs: LOC109760438
Compartment: nucleoplasm

8. Expression of OsERF096
Outputs: AET1Gv20547800
Compartment: nucleoplasm

9. Expression of OsOFP14
Outputs: AET1Gv20662800
Compartment: nucleoplasm

10. Expression of OsERF101 (OsRAP2.6)
Outputs: AET2Gv20653700
Compartment: nucleoplasm
Positive regulators: LOC109760959

11. Expression of SNAC2 (OsNAC6)
Outputs: SNAC2 (OsNAC6) (LOC109773651)
Compartment: nucleoplasm
Positive regulators: sodium chloride

12. Transcription of OsAP37 in response to salt stress
Outputs: AET2Gv20717800
Compartment: extracellular region

13. Expression of OsAB15
Outputs: Homologues of ABI5
Compartment: nucleoplasm
Where:
  Homologues of ABI5 = any of ABI5 (AET3Gv20832500), ABI5 (AET3Gv20831700), ABI5 (LOC109776138)

14. Expression of OsWRKY13
Outputs: LOC109770804
Compartment: nucleoplasm

15. Expression of ACA7
Outputs: ACA7 (LOC109783733)
Compartment: plasma membrane

16. Expression of NAC39 in response to drought and salinity
Outputs: LOC109747913
Compartment: nucleoplasm

Participating genes (19): AET1Gv20547800, AET1Gv20662800, AET2Gv20653700, AET2Gv20717800, AET3Gv20831700, AET3Gv20832500, LOC109747913, LOC109753902, LOC109757933, LOC109760438, LOC109760959, LOC109767216, LOC109770762, LOC109770804, LOC109771727, LOC109773651, LOC109776138, LOC109783733, LOC109784616

These steps make up the pathway: TF network involved in salinity response
Plant Reactome R-ATA-9766881

Parent pathway: Response to salinity